Lipoprotein biosynthesis (diacylglyceryl transfer) in Deinococcus cellulosilyticus NBRC 106333 = KACC 11606

Class: Protein modification. Proteins placed by automatic annotation (unreviewed entries).

Member: phosphatidylglycerol--prolipoprotein diacylglyceryl transferase (EC 2.5.1.145). Genes: lgt (DC3_45100, A0A511N7Q8)
  L-cysteinyl-[prolipoprotein] + a 1,2-diacyl-sn-glycero-3-phospho-(1'-sn-glycerol) = an S-1,2-diacyl-sn-glyceryl-L-cysteinyl-[prolipoprotein] + sn-glycerol 1-phosphate + H(+) [RHEA:56712]
